# Protein modification > phosphorylation > CMGC protein kinase superfamily > CDK protein kinase families > protein kinase (CDKC)

Organism: Lupinus albus
Source: MapMan bin assignment (PLAZA 5.0)

Genes assigned to this bin (2):
- Lalb_Chr10g0106011
- Lalb_Chr17g0347661

Identifier: 18.4.3.1.3
Parent bin: Protein modification > phosphorylation > CMGC protein kinase superfamily > CDK protein kinase families
